Pathway: Glycine, serine and threonine metabolism - Brevibacillus humidisoli
KEGG pathway bhui00260
Organism: Brevibacillus humidisoli (Prokaryotes > Bacteria > Bacilli > Brevibacillus)
Projected from a reference pathway through KEGG orthologs, so not all of it need apply to this organism.
Class: Metabolism > Amino acid metabolism

Threonine biosynthesis, aspartate => homoserine => threonine (module M00018, complete in this genome)
(1) L-Aspartate => 4-Phospho-L-aspartate. ATP + L-Aspartate <=> ADP + 4-Phospho-L-aspartate (R00480, EC 2.7.2.4). Catalysed by aspartate kinase: LOK74_01090, dapG (LOK74_06715), LOK74_13670, LOK74_22485.
(2) 4-Phospho-L-aspartate => L-Aspartate 4-semialdehyde. L-Aspartate 4-semialdehyde + Orthophosphate + NADP+ <=> 4-Phospho-L-aspartate + NADPH + H+ (R02291, EC 1.2.1.11). Catalysed by aspartate-semialdehyde dehydrogenase: LOK74_06710.
(3) L-Aspartate 4-semialdehyde <=> L-Homoserine. L-Homoserine + NAD+ <=> L-Aspartate 4-semialdehyde + NADH + H+ (R01773, EC 1.1.1.3). Catalysed by homoserine dehydrogenase: LOK74_03850, LOK74_13225. Alternatively: L-Homoserine + NADP+ <=> L-Aspartate 4-semialdehyde + NADPH + H+ (R01775, EC 1.1.1.3). Catalysed by homoserine dehydrogenase: LOK74_03850, LOK74_13225.
(4) L-Homoserine => O-Phospho-L-homoserine. ATP + L-Homoserine <=> ADP + O-Phospho-L-homoserine (R01771, EC 2.7.1.39). Catalysed by homoserine kinase: thrB (LOK74_13215).
(5) O-Phospho-L-homoserine => L-Threonine. O-Phospho-L-homoserine + H2O <=> L-Threonine + Orthophosphate (R01466, EC 4.2.3.1). Catalysed by threonine synthase: thrC (LOK74_13220), LOK74_22630.

Ectoine biosynthesis, aspartate => ectoine (module M00033, complete in this genome)
(1) L-Aspartate => 4-Phospho-L-aspartate. Reaction R00480 (LOK74_01090, dapG, LOK74_13670, LOK74_22485), as in step 1 of module M00018.
(2) 4-Phospho-L-aspartate => L-Aspartate 4-semialdehyde. Reaction R02291 (LOK74_06710), as in step 2 of module M00018.
(3) L-Aspartate 4-semialdehyde => L-2,4-Diaminobutanoate. L-Glutamate + L-Aspartate 4-semialdehyde <=> 2-Oxoglutarate + L-2,4-Diaminobutanoate (R06977, EC 2.6.1.76). Catalysed by diaminobutyrate-2-oxoglutarate transaminase: ectB (LOK74_01075), LOK74_15445.
(4) L-2,4-Diaminobutanoate => N(gamma)-Acetyldiaminobutyrate. L-2,4-Diaminobutanoate + Acetyl-CoA <=> N(gamma)-Acetyldiaminobutyrate + CoA (R06978, EC 2.3.1.178). Catalysed by L-2,4-diaminobutyric acid acetyltransferase: ectA (LOK74_01070).
(5) N(gamma)-Acetyldiaminobutyrate => Ectoine. N(gamma)-Acetyldiaminobutyrate <=> H2O + Ectoine (R06979, EC 4.2.1.108). Catalysed by L-ectoine synthase: LOK74_01080.

Betaine biosynthesis, choline => betaine (module M00555, complete in this genome)
(1) Choline => Betaine aldehyde. Choline + NAD+ <=> Betaine aldehyde + NADH + H+ (R08557, EC 1.1.1.1). Catalysed by choline dehydrogenase: LOK74_13875. Alternatively: Choline + NADP+ <=> Betaine aldehyde + NADPH + H+ (R08558, EC 1.1.1.1). Catalysed by choline dehydrogenase: LOK74_13875.
(2) Betaine aldehyde => Betaine. Betaine aldehyde + NAD+ + H2O <=> Betaine + NADH + 2 H+ (R02565, EC 1.2.1.8). Catalysed by betaine-aldehyde dehydrogenase: betB (LOK74_13880), LOK74_17870. Alternatively: Betaine aldehyde + NADP+ + H2O <=> Betaine + NADPH + 2 H+ (R02566, EC 1.2.1.8). Catalysed by betaine-aldehyde dehydrogenase: betB, LOK74_17870.

Glycine cleavage system (module M00621, complete in this genome)
(1) Glycine + Lipoylprotein <=> [Protein]-S8-aminomethyldihydrolipoyllysine + CO2 (R03425, EC 1.4.4.2). Catalysed by glycine cleavage system P protein (glycine dehydrogenase) subunit 1: gcvPA (LOK74_10810); glycine cleavage system P protein (glycine dehydrogenase) subunit 2: gcvPB (LOK74_10805).
(2) [Protein]-S8-aminomethyldihydrolipoyllysine + Tetrahydrofolate <=> Dihydrolipoylprotein + 5,10-Methylenetetrahydrofolate + Ammonia (R04125, EC 2.1.2.10). Catalysed by glycine cleavage system T protein (aminomethyltransferase): gcvT (LOK74_10815).
(3) Dihydrolipoylprotein => Lipoylprotein. Dihydrolipoylprotein + NAD+ <=> Lipoylprotein + NADH + H+ (R03815, EC 1.8.1.4). Catalysed by dihydrolipoyl dehydrogenase: lpdA (LOK74_07185), lpdA (LOK74_07675), lpdA (LOK74_10500), lpdA (LOK74_16410), lpdA (LOK74_23255).
(4) From the substrate of step 2: Glycine + Tetrahydrofolate => Ammonia + 5,10-Methylenetetrahydrofolate. Glycine + Tetrahydrofolate + NAD+ <=> 5,10-Methylenetetrahydrofolate + Ammonia + CO2 + NADH + H+ (R01221, EC 1.4.1.27). Catalysed by glycine cleavage system P protein (glycine dehydrogenase) subunit 1: gcvPA; glycine cleavage system P protein (glycine dehydrogenase) subunit 2: gcvPB; dihydrolipoyl dehydrogenase: lpdA; glycine cleavage system T protein (aminomethyltransferase): gcvT; glycine cleavage system H protein: gcvH (LOK74_16990).

Serine biosynthesis, glycerate-3P => serine (module M00020, partly present)
(1) 3-Phospho-D-glycerate <=> 3-Phosphonooxypyruvate. 3-Phospho-D-glycerate + NAD+ <=> 3-Phosphonooxypyruvate + NADH + H+ (R01513, EC 1.1.1.95). Catalysed by D-3-phosphoglycerate dehydrogenase / 2-oxoglutarate reductase: serA (LOK74_10170), LOK74_12605, LOK74_22770.
(2) 3-Phosphonooxypyruvate <=> O-Phospho-L-serine. Reaction R04173. No gene is listed for this step.
(3) O-Phospho-L-serine => L-Serine. O-Phospho-L-serine + H2O <=> L-Serine + Orthophosphate (R00582, EC 3.1.3.3). Catalysed by phosphoserine phosphatase: LOK74_09210.

Further reactions
- Glycine <=> L-Serine. 5,10-Methylenetetrahydrofolate + Glycine + H2O <=> Tetrahydrofolate + L-Serine (R00945, EC 2.1.2.1). Catalysed by glycine hydroxymethyltransferase: LOK74_19430.
- L-Serine => Pyruvate. L-Serine <=> Pyruvate + Ammonia (R00220, EC 4.3.1.17, 4.3.1.19). Catalysed by L-serine dehydratase: sdaAB (LOK74_05720), sdaAA (LOK74_05725); threonine dehydratase: eutB (LOK74_07005), ilvA (LOK74_16185).
- Ectoine => N(alpha)-Acetyl-L-2,4-diaminobutyrate. Ectoine + H2O <=> N(alpha)-Acetyl-L-2,4-diaminobutyrate (R09800, EC 3.5.4.44). Catalysed by ectoine hydrolase: LOK74_07025.
- L-Cystathionine <=> L-Cysteine. L-Cystathionine + H2O <=> L-Cysteine + Ammonia + 2-Oxobutanoate (R01001, EC 4.4.1.1). Catalysed by cystathionine gamma-lyase / homocysteine desulfhydrase: LOK74_16635.
- Ectoine => 5-Hydroxyectoine. Ectoine + 2-Oxoglutarate + Oxygen <=> 5-Hydroxyectoine + Succinate + CO2 (R08050, EC 1.14.11.55). Catalysed by ectoine hydroxylase: thpD (LOK74_01085).
- 5-Hydroxyectoine <=> (2S,3S)-2-Acetamido-3-hydroxy-4-aminobutyrate. 5-Hydroxyectoine + H2O <=> (2S,3S)-2-Acetamido-3-hydroxy-4-aminobutyrate (R13638, EC 3.5.4.44). Catalysed by ectoine hydrolase: LOK74_07025.
- Glycine <=> L-2-Amino-3-oxobutanoic acid. Acetyl-CoA + Glycine <=> CoA + L-2-Amino-3-oxobutanoic acid (R00371, EC 2.3.1.29). Catalysed by glycine C-acetyltransferase: LOK74_06910.
- L-Threonine => 2-Oxobutanoate. L-Threonine <=> 2-Oxobutanoate + Ammonia (R00996, EC 4.3.1.19). Catalysed by threonine dehydratase: eutB, ilvA.
- L-Threonine => L-2-Amino-3-oxobutanoic acid. L-Threonine + NAD+ <=> L-2-Amino-3-oxobutanoic acid + NADH + H+ (R01465, EC 1.1.1.103). Catalysed by threonine 3-dehydrogenase: tdh (LOK74_06905).
- L-Serine <=> D-Serine (R00589, EC 5.1.1.10). Catalysed by amino-acid racemase: LOK74_22915, LOK74_23350.
- L-Serine => Phosphatidylserine. CDP-diacylglycerol + L-Serine <=> CMP + Phosphatidylserine (R01800, EC 2.7.8.8). Catalysed by CDP-diacylglycerol---serine O-phosphatidyltransferase: pssA (LOK74_21870).
- L-Serine => L-Tryptophan. L-Serine + Indoleglycerol phosphate <=> L-Tryptophan + D-Glyceraldehyde 3-phosphate + H2O (R02722, EC 4.2.1.20). Catalysed by tryptophan synthase alpha chain: trpA (LOK74_09860), trpA (LOK74_17310); tryptophan synthase beta chain: trpB (LOK74_08715), trpB (LOK74_09865).
- D-Glycerate => 2-Phospho-D-glycerate. D-Glycerate + ATP <=> 2-Phospho-D-glycerate + ADP (R08572, EC 2.7.1.165). Catalysed by glycerate 2-kinase: LOK74_12350.
- 2-Phospho-D-glycerate <=> 3-Phospho-D-glycerate (R01518, EC 5.4.2.11, 5.4.2.12). Catalysed by 2,3-bisphosphoglycerate-dependent phosphoglycerate mutase: LOK74_00515; 2,3-bisphosphoglycerate-independent phosphoglycerate mutase: gpmI (LOK74_18135); 2,3-bisphosphoglycerate-dependent phosphoglycerate mutase: LOK74_03250, LOK74_05485.

Modules complete in this genome
- Ectoine biosynthesis, aspartate => ectoine (M00033)
- Threonine biosynthesis, aspartate => homoserine => threonine (M00018)
- Betaine biosynthesis, choline => betaine (M00555)
- Glycine cleavage system (M00621)
